Organism: Pseudarthrobacter chlorophenolicus A6. Proteins placed by automatic annotation (unreviewed entries).

Sub-pathway: sulfite from sulfate
Step 3 of 3: phosphoadenylyl-sulfate reductase (thioredoxin) (EC 1.8.4.8). Genes: cysH (Achl_2819, B8HDR6)
  [thioredoxin]-disulfide + sulfite + adenosine 3',5'-bisphosphate + 2 H(+) = [thioredoxin]-dithiol + 3'-phosphoadenylyl sulfate [RHEA:11724]

Pathway: hydrogen sulfide biosynthesis (sulfur metabolism) in Pseudarthrobacter chlorophenolicus A6.
